Organism: Lomentospora prolificans. Proteins placed by automatic annotation (unreviewed entries).

Sub-pathway: 3,4-dihydroxybenzoate from 3-dehydroquinate
Step 1 of 2: 3-dehydroquinate dehydratase (EC 4.2.1.10). Genes: qutE (jhhlp_008494, A0A2N3MY77), qutE (jhhlp_002672, A0A2N3NEQ3), qutE (jhhlp_000379, A0A2N3NKV4)
  3-dehydroquinate = 3-dehydroshikimate + H2O [RHEA:21096]

Pathway: 3,4-dihydroxybenzoate biosynthesis (aromatic compound metabolism) in Lomentospora prolificans.
